7-cyano-7-deazaguanine biosynthesis in Marinobacter confluentis

Class: Purine metabolism. Proteins placed by automatic annotation (unreviewed entries).

Member: 6-carboxytetrahydropterin synthase (EC 4.1.2.50). Genes: E5Q11_01755 (A0A4Z1CBI5), E5Q11_02870 (A0A4Z1CBX0)
  7,8-dihydroneopterin 3'-triphosphate + H2O = 6-carboxy-5,6,7,8-tetrahydropterin + triphosphate + acetaldehyde + 2 H(+) [RHEA:27966]
Member: 7-carboxy-7-deazaguanine synthase (EC 4.3.99.3). Genes: queE (E5Q11_12255, A0A4Z1C8Q2)
  6-carboxy-5,6,7,8-tetrahydropterin + H(+) = 7-carboxy-7-carbaguanine + NH4(+) [RHEA:27974]
Member: 7-cyano-7-deazaguanine synthase (EC 6.3.4.20). Genes: queC (E5Q11_12260, A0A4Z1BIM3)
  7-carboxy-7-carbaguanine + NH4(+) + 2 ATP = 7-cyano-7-carbaguanine + 2 AMP + 2 diphosphate + 2 H(+) [RHEA:27982]
